L-proline biosynthesis in Jannaschia faecimaris

Class: Amino-acid biosynthesis. Proteins placed by automatic annotation (unreviewed entries).

Sub-pathway: L-glutamate 5-semialdehyde from L-glutamate
Step 1 of 2: glutamate 5-kinase (EC 2.7.2.11). Genes: proB (SAMN05444004_11526, A0A1H3T687), proB (SAMN05444004_12915, A0A1H3UCD9)
  L-glutamate + ATP = L-glutamyl 5-phosphate + ADP [RHEA:14877]
Step 2 of 2: glutamate-5-semialdehyde dehydrogenase (EC 1.2.1.41). Genes: proA (SAMN05444004_11527, A0A1H3T6H7)
  L-glutamate 5-semialdehyde + phosphate + NADP(+) = L-glutamyl 5-phosphate + NADPH + H(+) [RHEA:19541]

Sub-pathway: L-proline from L-glutamate 5-semialdehyde
Step 1 of 1: pyrroline-5-carboxylate reductase (EC 1.5.1.2). Genes: proC (SAMN05444004_10368, A0A1H3MI62)
  L-proline + NAD(+) = (S)-1-pyrroline-5-carboxylate + NADH + 2 H(+) [RHEA:14105]
  L-proline + NADP(+) = (S)-1-pyrroline-5-carboxylate + NADPH + 2 H(+) [RHEA:14109]
